Bacterial cellulose biosynthesis in Burkholderia vietnamiensis G4

Class: Glycan metabolism. Proteins placed by automatic annotation (unreviewed entries).

Member: cellulose synthase (UDP-forming) (EC 2.4.1.12). Genes: Bcep1808_1355 (A4JDL2), Bcep1808_6502 (A4JSZ6)
  [(1->4)-beta-D-glucosyl](n) + UDP-alpha-D-glucose = [(1->4)-beta-D-glucosyl](n+1) + UDP + H(+) [RHEA:19929]
Other members. Genes: Bcep1808_1349 (A4JDK6), Bcep1808_1351 (A4JDK8), Bcep1808_6500 (A4JSZ4), Bcep1808_6501 (A4JSZ5)
